A KEGG organism pathway
Organism: Fusobacterium nucleatum subsp. nucleatum ATCC 25586 (Prokaryotes > Bacteria > Fusobacteriota > Fusobacterium)
The steps and any description are KEGG's general ones. This genome's genes are matched to them by orthology.

Reaction sequence 1
1. Acetyl-CoA <=> Acetyl phosphate. Acetyl-CoA + Orthophosphate <=> CoA + Acetyl phosphate (R00230, EC 2.3.1.8). Catalysed by phosphate acetyltransferase: FN1172.
2. Acetyl phosphate <=> Acetate. ATP + Acetate <=> ADP + Acetyl phosphate (R00315, EC 2.7.2.1). Catalysed by acetate kinase: FN1171.

Further reactions
L-Glutamate => 2-Oxoglutarate. L-Glutamate + NAD+ + H2O <=> 2-Oxoglutarate + Ammonia + NADH + H+ (R00243, EC 1.4.1.2). Catalysed by glutamate dehydrogenase: FN0488.
Taurine => 5-L-Glutamyl-taurine. (5-L-Glutamyl)-peptide + Taurine <=> Peptide + 5-L-Glutamyl-taurine (R01687, EC 2.3.2.2). Catalysed by gamma-glutamyltranspeptidase / glutathione hydrolase: FN0876, FN0941.

This pathway is Taurine and hypotaurine metabolism - Fusobacterium nucleatum subsp. nucleatum ATCC 25586.
KEGG pathway fnu00430
Class: Metabolism > Metabolism of other amino acids

Modules complete in this genome
Phosphate acetyltransferase-acetate kinase pathway, acetyl-CoA => acetate (M00579)
